Pathway: Carbon fixation pathways in prokaryotes - Anoxybacter fermentans
KEGG pathway aft00720
Organism: Anoxybacter fermentans (Prokaryotes > Bacteria > Clostridia > Anoxybacter)
Projected from a reference pathway through KEGG orthologs, so not all of it need apply to this organism.
Only part of this genome's gene assignments is listed here.
Class: Metabolism > Energy metabolism

Carbon fixation is an important pathway for autotrophs living in various environments. Plants and cyanobacteria fix CO2 as organic compounds using solar energy mainly by the reductive pentose phosphate cycle (also called Calvin cycle, Calvin-Benson cycle, or Calvin-Benson-Bassham cycle). There are, at least, five additional carbon fixation pathways known to exist in autotrophic bacteria and archaea, which differ in reducing compounds, energy source, and oxygen sensitivity of enzymes. (i) The reductive citric acid cycle (Arnon-Buchanan cycle) is found in microaerophiles and anaerobes, such as green sulfur bacteria. In one complete turn of this cycle, four molecules of CO2 are fixed by the enzymes that are sensitive to oxygen, resulting in the production of one molecule of oxaloacetate, which is itself an intermediate of the cycle. (ii) The reductive acetyl-CoA pathway (Wood-Ljungdahl pathway) is found in strictly anaerobic bacteria and archaea (Proteobacteria, Planctomycetes, Spirochaetes, and Euryarchaeota), some of which are methane-forming. A bifunctional enzyme, carbon monoxide dehydrogenase/acetyl-CoA synthase, catalyzes the reactions from CO2 to CO and from CO2 to a methyl group, and then to generate acetyl-CoA. (iii) The 3-hydroxypropionate bicycle is found in some green non-sulphur bacteria of the family Chloroflexaceae. In one complete turn of this bicycle, three molecules of bicarbonate are converted into one molecule of pyruvate. In addition, this bicycle provides the secondary benefit of useful intermediates for biosynthesis: acetyl-CoA, glyoxylate, and succinyl-CoA. (iv) The hydroxypropionate-hydroxybutyrate cycle is found in aerobic Crenarchaeota, Acidianus, Metallosphaera, and Sulfolobales. Some of the intermediates and the carboxylation reactions are the same as in the 3-hydroxypropionate bicycle. One complete turn of this cycle generates two molecules of acetyl-CoA, one of which is reutilized in the the cycle and the other is removed for cell material biosynthesis. (v) The dicarboxylate-hydroxybutyrate cycle was named after its intermediates: succinate (a kind of dicarboxylate) and hydroxybutyrate. This cycle has been found only in Ignicoccus hospitals, a strictly anaerobic hyperthermophilic archaea. Recent genome study suggests that this cycle may exist in Desulfurococcales (to which Ignicoccus belongs) and Thermoproteales (a taxon close to the origin of archaea). The first half of the cycle, from acetyl-CoA to succinate-CoA, corresponds to the reductive citric acid cycle and the latter half of the cycle, from succinate-CoA to two molecules of acetyl-CoA, corresponds to the hydroxypropionate-hydroxybutyrate cycle.

## Reactions
* Fumarate <=> (S)-Malate. (S)-Malate <=> Fumarate + H2O (R01082, EC 4.2.1.2). Catalysed by fumarate hydratase subunit alpha: BBF96_05465.
* Acetyl-CoA => Pyruvate. 2 Reduced ferredoxin + Acetyl-CoA + CO2 + 2 H+ <=> 2 Oxidized ferredoxin + Pyruvate + CoA (R01196, EC 1.2.7.1, 1.2.7.11). Catalysed by pyruvate ferredoxin oxidoreductase alpha subunit: porA (BBF96_14030); 2-oxoglutarate/2-oxoacid ferredoxin oxidoreductase subunit alpha: BBF96_05065, BBF96_08635; 2-oxoglutarate/2-oxoacid ferredoxin oxidoreductase subunit beta: BBF96_05060, BBF96_08630.
* Succinyl-CoA => 2-Oxoglutarate. 2 Reduced ferredoxin + Succinyl-CoA + CO2 + 2 H+ <=> 2 Oxidized ferredoxin + 2-Oxoglutarate + CoA (R01197, EC 1.2.7.11, 1.2.7.3). Catalysed by 2-oxoglutarate/2-oxoacid ferredoxin oxidoreductase subunit alpha: BBF96_05065, BBF96_08635; 2-oxoglutarate/2-oxoacid ferredoxin oxidoreductase subunit beta: BBF96_05060, BBF96_08630.
* Formate + Tetrahydrofolate => 10-Formyltetrahydrofolate. Tetrahydrofolate + Formate + ATP <=> ADP + Orthophosphate + 10-Formyltetrahydrofolate (R00943, EC 6.3.4.3). Catalysed by formate--tetrahydrofolate ligase: BBF96_15255.
* Acetyl-CoA <=> Acetyl phosphate. Acetyl-CoA + Orthophosphate <=> CoA + Acetyl phosphate (R00230, EC 2.3.1.8). Catalysed by phosphate acetyltransferase: BBF96_04635.

## Modules complete in this genome
* Phosphate acetyltransferase-acetate kinase pathway, acetyl-CoA => acetate (M00579)
